Peptidoglycan recycling in Pseudomonas tructae

Class: Cell wall biogenesis. Proteins placed by automatic annotation (unreviewed entries).

Member: anhydro-N-acetylmuramic acid kinase (EC 2.7.1.170). Genes: anmK (EXN22_25005, A0A411MQ45)
  1,6-anhydro-N-acetyl-beta-muramate + ATP + H2O = N-acetyl-D-muramate 6-phosphate + ADP + H(+) [RHEA:24952]
Member: UDP-N-acetylmuramate L-alanyl-gamma-D-glutamyl-meso-2,6-diaminoheptanedioate ligase (EC 6.3.2.45). Genes: mpl (EXN22_24365, A0A411MPB7)
  UDP-N-acetyl-alpha-D-muramate + L-alanyl-gamma-D-glutamyl-meso-2,6-diaminopimelate + ATP = UDP-N-acetyl-alpha-D-muramoyl-L-alanyl-gamma-D-glutamyl-meso-2,6-diaminopimelate + ADP + phosphate + H(+) [RHEA:29563]
Other members. Genes: nagZ (EXN22_18865, A0A411MLH2)
